Organism: Oropetium thomaeum
Source: MapMan bin assignment (PLAZA 5.0)

Polypeptide (14):
Ot_Chr10_g26002 Ot_Chr1_g04264 Ot_Chr3_g07389 Ot_Chr3_g09064 Ot_Chr3_g18723 Ot_Chr4_g00155 Ot_Chr4_g07420 Ot_Chr4_g08222 Ot_Chr5_g03323 Ot_Chr6_g01823 Ot_Chr6_g27419 Ot_Chr7_g22487 Ot_Chr9_g14733 Ot_Chr9_g20346

Receptor (3):
Ot_Chr2_g17208 Ot_Chr10_g16982 Ot_Chr1_gn30946

Receptor (1):
Ot_Chr3_g19519

MapMan bin: Phytohormone action > signalling peptides > CRP (cysteine-rich-peptide) category > EPF/EPFL-peptide activity
Identifier: 11.10.2.3
Parent bin: Phytohormone action > signalling peptides > CRP (cysteine-rich-peptide) category
Child terms with annotated genes: Phytohormone action > signalling peptides > CRP (cysteine-rich-peptide) category > EPF/EPFL-peptide activity > EPF/EPFL-precursor polypeptide (14); Phytohormone action > signalling peptides > CRP (cysteine-rich-peptide) category > EPF/EPFL-peptide activity > ERF-peptide receptor (ER) (3); Phytohormone action > signalling peptides > CRP (cysteine-rich-peptide) category > EPF/EPFL-peptide activity > EPF-peptide receptor (TMM) (1)
